LPS core biosynthesis in Oleispira antarctica RB-8

Class: Bacterial outer membrane biogenesis. Proteins placed by automatic annotation (unreviewed entries).

Member: D-glycero-beta-D-manno-heptose-7-phosphate kinase (EC 2.7.1.167); D-glycero-beta-D-manno-heptose 1-phosphate adenylyltransferase (EC 2.7.7.70). Genes: hldE (OLEAN_C34860, R4YRE6)
  D-glycero-beta-D-manno-heptose 7-phosphate + ATP = D-glycero-beta-D-manno-heptose 1,7-bisphosphate + ADP + H(+) [RHEA:27473]
  D-glycero-beta-D-manno-heptose 1-phosphate + ATP + H(+) = ADP-D-glycero-beta-D-manno-heptose + diphosphate [RHEA:27465]
Member: lipid IVA 3-deoxy-D-manno-octulosonic acid transferase (EC 2.4.99.12). Genes: kdtA (OLEAN_C34850, R4YR21)
  lipid IVA (E. coli) + CMP-3-deoxy-beta-D-manno-octulosonate = alpha-Kdo-(2->6)-lipid IVA (E. coli) + CMP + H(+) [RHEA:28066]
